# Nucleotide metabolism > pyrimidines > de novo biosynthesis > dihydroorotase

Organism: Medicago truncatula
Source: MapMan bin assignment (PLAZA 5.0)

Genes assigned to this bin (1):
- Medtr4g078370

Identifier: 6.2.1.3
Parent bin: Nucleotide metabolism > pyrimidines > de novo biosynthesis
